Organism: Vigna radiata

Inferred computationally, by protein orthology, from the curated rice pathway; names of forms and residue numbers follow that pathway's proteins.

Steps, following the curated links (steps without a link are placed after those that make their inputs):

(1) Fructose 1,6-bisphosphate <=> dihydroxyacetone phosphate + glyceraldehyde 3-phosphate [cytosol]
Equation: F1,6PP => DHAP + GA3P
Takes place in: cytosol
Catalyst: fructose-bisphosphate aldolase, fructose-bisphosphate aldolase activity (EC 4.1.2.13)
Where:
  F1,6PP = beta-D-fructofuranose 1,6-bisphosphate(4-)
  DHAP = glycerone phosphate(2-)
  GA3P = D-glyceraldehyde 3-phosphate(2-)
  fructose-bisphosphate aldolase = any of Homologues of fructose-bisphospate aldolase (LOC_OS01G67860.1), Homologues of fructose-bisphospate aldolase (LOC_OS05G33380.1)
  Homologues of fructose-bisphospate aldolase (LOC_OS01G67860.1) = any of LOC106771120, LOC106764932, Vradi03g04310
  Homologues of fructose-bisphospate aldolase (LOC_OS05G33380.1) = any of LOC106771120, LOC106764932
Followed by: step 2
Leads on, in another pathway, to: Fructose-bisphosphatase; D-glyceraldehyde 3-phosphate <=> dihydroxyacetone phosphate

(2) D-glyceraldehyde 3-phosphate + NAD+ + orthophosphate <=> 1,3-bisphospho-D-glycerate + NADH + H+ [cytosol]
Equation: GA3P + NAD+ + Pi => 1,3BPG + NADH + H+
Takes place in: cytosol
Catalyst: Homologues of glyceraldehyde-3-phosphate dehydrogenase (LOC_OS08G03290.1), glyceraldehyde-3-phosphate dehydrogenase (NAD+) (phosphorylating) activity (EC 1.2.1.12)
Where:
  1,3BPG = 3-phosphonato-D-glyceroyl phosphate(4-)
  Homologues of glyceraldehyde-3-phosphate dehydrogenase (LOC_OS08G03290.1) = any of LOC106752704, LOC106752764, LOC106756453
Followed by: step 3
Leads on, in another pathway, to: 1,3-bisphospho-D-glycerate + ADP <=> 3-phosphoglycerate + ATP; Fructose 1,6-bisphosphate <=> dihydroxyacetone phosphate + glyceraldehyde 3-phosphate

(3) 1,3-bisphospho-D-glycerate + ADP <=> 3-phosphoglycerate + ATP [cytosol]
Equation: 1,3BPG + ADP => 3PG + ATP
Takes place in: cytosol
Catalyst: phosphoglycerate kinase, phosphoglycerate kinase activity (EC 2.7.2.3)
Where:
  3PG = 3-phosphonato-D-glycerate(3-)
  phosphoglycerate kinase = any of LOC106762334
Leads on, in another pathway, to: Glyceraldehyde-3-phosphate dehydrogenase (NAD(P)) (phosphorylating)

(4) alpha-D-glucose 6-phosphate <=> fructose-6-phosphate [cytosol]
Equation: G6P => Fru(6)P
Takes place in: cytosol
Catalyst: glucose 6-phosphate isomerases, glucose-6-phosphate isomerase activity (EC 5.3.1.9)
Where:
  G6P = alpha-D-glucose 6-phosphate(2-)
  Fru(6)P = beta-D-fructofuranose 6-phosphate(2-)
  glucose 6-phosphate isomerases = any of Homologues of glucose-6-phosphate isomerase A, Homologues of glucose-6-phosphate isomerase
  Homologues of glucose-6-phosphate isomerase A = any of LOC106774378, LOC106762473
  Homologues of glucose-6-phosphate isomerase = any of LOC106762818, LOC106765254
Follows, from another pathway: Phosphoglucomutase

Participating genes (11): LOC106752704, LOC106752764, LOC106756453, LOC106762334, LOC106762473, LOC106762818, LOC106764932, LOC106765254, LOC106771120, LOC106774378, Vradi03g04310

Name of the pathway: Cytosolic glycolysis
Plant Reactome R-VRA-1119570; GO: glycolytic process (GO:0006096)

Parent pathway: Carbohydrate metabolism